LRFN5
Organism: Canis lupus familiaris

Receptors in cell-cell communication lists:
LRFN5: listed by ConnectomeDB2025; inferred from the human pair; PMID 18227064
PTPRD: listed by ConnectomeDB2025; inferred from the human pair; PMID 27225731
PTPRF: listed by ConnectomeDB2025; inferred from the human pair; PMID 27225731
PTPRS: listed by ConnectomeDB2025; inferred from the human pair; PMID 27225731